# Phenylalanine metabolism - Kluyveromyces marxianus
KEGG pathway kmx00360
Organism: Kluyveromyces marxianus (Eukaryotes > Fungi > Ascomycetes > Saccharomycetes)
Genes are placed on KEGG's reference pathway by orthology. The organism may not use every step.
Class: Metabolism > Amino acid metabolism

[Reactions]
* Phenylpyruvate <=> L-Phenylalanine. L-Phenylalanine + 2-Oxoglutarate <=> Phenylpyruvate + L-Glutamate (R00694, EC 2.6.1.1, 2.6.1.5, 2.6.1.57, 2.6.1.9). Catalysed by histidinol-phosphate aminotransferase: HIS5 (KLMA_80165); aromatic amino acid aminotransferase I / 2-aminoadipate transaminase: ARO8 (KLMA_20259), ARO8 (KLMA_50151); aromatic amino acid aminotransferase II: ARO9 (KLMA_60423); aspartate aminotransferase, cytoplasmic: AAT2 (KLMA_40083); aspartate aminotransferase, mitochondrial: AAT1 (KLMA_20153).
* Phenylpyruvate => Phenylacetaldehyde. Phenylpyruvate <=> Phenylacetaldehyde + CO2 (R01377, EC 4.1.1.-). Catalysed by phenylpyruvate decarboxylase: ARO10 (KLMA_20597).
* 2-Phenylacetamide => Phenylacetic acid. 2-Phenylacetamide + H2O <=> Phenylacetic acid + Ammonia (R02540, EC 3.5.1.4). Catalysed by amidase: amdS (KLMA_20827), amdS (KLMA_20834), KLMA_50328, amdS (KLMA_80318).
* L-Phenylalanine <=> Phenylpyruvate. L-Phenylalanine + Pyruvate <=> Phenylpyruvate + L-Alanine (R00692, EC 2.6.1.58). Catalysed by aromatic amino acid aminotransferase II: ARO9.
* Phenethylamine <=> Phenylacetaldehyde. Phenethylamine + Oxygen + H2O <=> Phenylacetaldehyde + Ammonia + Hydrogen peroxide (R02613, EC 1.4.3.21). Catalysed by primary-amine oxidase: AO-I (KLMA_60327).
